Protein lipoylation via endogenous pathway in Leeuwenhoekiella aestuarii

Class: Protein modification. Proteins placed by automatic annotation (unreviewed entries).

Sub-pathway: protein N(6)-(lipoyl)lysine from octanoyl-[acyl-carrier-protein]
Step 1 of 2: lipoyl(octanoyl) transferase (EC 2.3.1.181). Genes: lipB (DSM04_10992, A0A4Q0NP21)
  octanoyl-[ACP] + L-lysyl-[protein] = N(6)-octanoyl-L-lysyl-[protein] + holo-[ACP] + H(+) [RHEA:17665]
Step 2 of 2: lipoyl synthase (EC 2.8.1.8). Genes: lipA (DSM04_107142, A0A4Q0NPR1)
  [[Fe-S] cluster scaffold protein carrying a second [4Fe-4S](2+) cluster] + N(6)-octanoyl-L-lysyl-[protein] + 2 oxidized [2Fe-2S]-[ferredoxin] + 2 S-adenosyl-L-methionine + 4 H(+) = [[Fe-S] cluster scaffold protein] + N(6)-[(R)-dihydrolipoyl]-L-lysyl-[protein] + 4 Fe(3+) + 2 hydrogen sulfide + 2 5'-deoxyadenosine + 2 L-methionine + 2 reduced [2Fe-2S]-[ferredoxin] [RHEA:16585]
